# Amino acid metabolism > biosynthesis > aspartate family > aspartate-derived amino acids > isoleucine > dihydroxy-acid dehydratase

Organism: Prasinoderma coloniale
Source: MapMan bin assignment (PLAZA 5.0)

Genes assigned to this bin (1):
- PRCOL_00005867

Identifier: 4.1.2.2.8.5
Parent bin: Amino acid metabolism > biosynthesis > aspartate family > aspartate-derived amino acids > isoleucine
